Integrated stress response (ISR) signaling pathway - Leucobacter coleopterorum
KEGG pathway leb04156
Organism: Leucobacter coleopterorum (Prokaryotes > Bacteria > Actinomycetota > Leucobacter)
Genes are placed on KEGG's reference pathway by orthology. The organism may not use every step.
Only part of this genome's gene assignments is listed here.
Class: Cellular Processes > Cell growth and death

Genes
* dnaK (G7066_02070): molecular chaperone DnaK [K04043]
* groL (G7066_13000): chaperonin GroEL [K04077; EC 5.6.1.7]
